# Valine, leucine and isoleucine degradation - Candidatus Planktophila versatilis
KEGG pathway pvs00280
Organism: Candidatus Planktophila versatilis (Prokaryotes > Bacteria > Actinomycetota > Planktophila)
Derived from the reference map by orthology, which does not show that the pathway is active here.
Class: Metabolism > Amino acid metabolism

Reactions
  L-Leucine <=> 4-Methyl-2-oxopentanoate. L-Leucine + 2-Oxoglutarate <=> 4-Methyl-2-oxopentanoate + L-Glutamate (R01090, EC 2.6.1.42). Catalysed by branched-chain amino acid aminotransferase: A1sIA79_04410.
  Enzyme N6-(dihydrolipoyl)lysine => Enzyme N6-(lipoyl)lysine. Enzyme N6-(dihydrolipoyl)lysine + NAD+ <=> Enzyme N6-(lipoyl)lysine + NADH + H+ (R07618, EC 1.8.1.4). Catalysed by dihydrolipoyl dehydrogenase: A1sIA79_03780.
  Propanoyl-CoA => (S)-Methylmalonyl-CoA. ATP + Propanoyl-CoA + HCO3- <=> ADP + Orthophosphate + (S)-Methylmalonyl-CoA (R01859, EC 6.4.1.3). Catalysed by acetyl-CoA/propionyl-CoA/long-chain acyl-CoA carboxylase, biotin carboxylase, biotin carboxyl carrier protein: A1sIA79_05075; acetyl-CoA/propionyl-CoA carboxylase carboxyl transferase subunit: A1sIA79_01730; propionyl-CoA/long-chain acyl-CoA carboxylase carboxyl transferase subunit: A1sIA79_05060.
  2-Methylacetoacetyl-CoA => Propanoyl-CoA + Acetyl-CoA. Propanoyl-CoA + Acetyl-CoA <=> CoA + 2-Methylacetoacetyl-CoA (R00927, EC 2.3.1.16). Catalysed by acetyl-CoA acyltransferase: A1sIA79_03955.
  Acetyl-CoA <=> Acetoacetyl-CoA. 2 Acetyl-CoA <=> CoA + Acetoacetyl-CoA (R00238, EC 2.3.1.16). Catalysed by acetyl-CoA acyltransferase: A1sIA79_03955.
  (S)-Methylmalonate semialdehyde => Methylmalonate. (S)-Methylmalonate semialdehyde + NAD+ + H2O <=> Methylmalonate + NADH + H+ (R03869, EC 1.2.1.3). Catalysed by aldehyde dehydrogenase (NAD+): A1sIA79_05095.
  L-Valine <=> 3-Methyl-2-oxobutanoic acid. L-Valine + 2-Oxoglutarate <=> 3-Methyl-2-oxobutanoic acid + L-Glutamate (R01214, EC 2.6.1.42). Catalysed by branched-chain amino acid aminotransferase: A1sIA79_04410.
  L-Isoleucine <=> (S)-3-Methyl-2-oxopentanoic acid. L-Isoleucine + 2-Oxoglutarate <=> (S)-3-Methyl-2-oxopentanoic acid + L-Glutamate (R02199, EC 2.6.1.42). Catalysed by branched-chain amino acid aminotransferase: A1sIA79_04410.
  L-3-Aminoisobutanoate <=> (S)-Methylmalonate semialdehyde. L-3-Aminoisobutanoate + 2-Oxoglutarate <=> (S)-Methylmalonate semialdehyde + L-Glutamate (R04188, EC 2.6.1.22). Catalysed by 4-aminobutyrate aminotransferase / (S)-3-amino-2-methylpropionate transaminase / 5-aminovalerate transaminase: A1sIA79_01460.
